Organism: Brassica rapa
Source: MapMan bin assignment (PLAZA 5.0)

Genes assigned to this bin (7):
BraA09t40867Z, BraA02t07451Z, BraA07t30253Z, BraSC79t46688Z, BraA05t19036Z, BraA03t12290Z, BraA04t15778Z

MapMan bin: Cell wall organisation > cell wall proteins > hydroxyproline-rich glycoprotein activities > proline-rich protein activities > glycoprotein
Identifier: 21.4.1.2.1
Parent bin: Cell wall organisation > cell wall proteins > hydroxyproline-rich glycoprotein activities > proline-rich protein activities
